Pathway: Phosphonate and phosphinate metabolism - Mycobacteroides chelonae
KEGG pathway mche00440
Organism: Mycobacteroides chelonae (Prokaryotes > Bacteria > Actinomycetota > Mycobacteroides)
Derived from the reference map by orthology, which does not show that the pathway is active here.
Only part of this genome's gene assignments is listed here.
Class: Metabolism > Metabolism of other amino acids

Reactions:
  N-Monomethyl-2-aminoethylphosphonate => Phosphonoacetaldehyde. N-Monomethyl-2-aminoethylphosphonate + Oxygen + H2O <=> Phosphonoacetaldehyde + Methylamine + Hydrogen peroxide (R13384, EC 1.5.3.27). Catalysed by 2-(methylaminoethyl)phosphonate oxidase: BB28_07480.
  2-Aminoethylphosphonate => Phosphonoacetaldehyde. 2-Aminoethylphosphonate + Oxygen + H2O <=> Phosphonoacetaldehyde + Ammonia + Hydrogen peroxide (R13389, EC 1.5.3.27). Catalysed by 2-(methylaminoethyl)phosphonate oxidase: BB28_07480.
